Organism: Mycobacteroides franklinii. Proteins placed by automatic annotation (unreviewed entries).

Member: aconitate hydratase (EC 4.2.1.3); 2-methylisocitrate dehydratase (EC 4.2.1.99). Genes: acnA (CCUG63697_03448, A0A4R8QYK6)
  citrate = D-threo-isocitrate [RHEA:10336]
  (2S,3R)-3-hydroxybutane-1,2,3-tricarboxylate = 2-methyl-cis-aconitate + H2O [RHEA:17941]
Member: methylisocitrate lyase (EC 4.1.3.30). Genes: prpB_2 (CCUG63697_02938, A0A4R8R5G7)
  (2S,3R)-3-hydroxybutane-1,2,3-tricarboxylate = pyruvate + succinate [RHEA:16809]
Member: 2-methylisocitrate dehydratase (EC 4.2.1.99). Genes: leuC_2 (CCUG63697_03124, A0A4R8QXH6), leuC_1 (CCUG63697_01543, A0A4R8R1N0)
  (2S,3R)-3-hydroxybutane-1,2,3-tricarboxylate = 2-methyl-cis-aconitate + H2O [RHEA:17941]

Pathway: propanoate degradation (organic acid metabolism) in Mycobacteroides franklinii.
